EMBL GEMs Anaplasma phagocytophilum str HZ: Threonine and Lysine Metabolism
Organism: Anaplasma phagocytophilum str HZ
3 reactions and 2 genes.
The model file names no subsystems; reactions are grouped by the subsystem or pathway that their identifiers have in BiGG, VMH, KEGG or MetaCyc, so a group may be only a fragment of its pathway.

- L-Aspartate 4-semialdehyde + NADP+ + Phosphate <=> 4-Phospho-L-aspartate + H+ + NADPH in the cytosol. Aspartate-semialdehyde dehydrogenase (EC 1.2.1.11), encoded by WP_011451356.1.
- L-Allo-threonine + NADP+ <=> L-2-Amino-3-oxobutanoate + H+ + NADPH in the cytosol. L-allo-threonine dehydrogenase (EC 1.1.1.381), no gene assigned.
- 2-Oxoglutarate + N-Succinyl-LL-2,6-diaminoheptanedioate <=> L-Glutamate + N-Succinyl-2-L-amino-6-oxoheptanedioate in the cytosol. Succinyldiaminopimelate transaminase (EC 2.6.1.17), encoded by WP_044104121.1.

Genes: WP_011451356.1, WP_044104121.1